Organism: Heterobasidion irregulare TC 32-1. Proteins placed by automatic annotation (unreviewed entries).

Member: glycogen(starch) synthase (EC 2.4.1.11). Genes: HETIRDRAFT_65834 (W4JTJ0)
  [(1->4)-alpha-D-glucosyl](n) + UDP-alpha-D-glucose = [(1->4)-alpha-D-glucosyl](n+1) + UDP + H(+) [RHEA:18549]
Other members. Genes: HETIRDRAFT_62859 (W4KFS1)

Pathway: glycogen biosynthesis (glycan biosynthesis) in Heterobasidion irregulare TC 32-1.
